IMP biosynthesis via de novo pathway in Geothermobacter ehrlichii

Class: Purine metabolism. Proteins placed by automatic annotation (unreviewed entries).

Sub-pathway: IMP from 5-formamido-1-(5-phospho-D-ribosyl)imidazole-4-carboxamide
Step 1 of 1: IMP cyclohydrolase (EC 3.5.4.10); phosphoribosylaminoimidazolecarboxamide formyltransferase (EC 2.1.2.3). Genes: purH (EDC39_1115, A0A5D3WHX6)
  IMP + H2O = 5-formamido-1-(5-phospho-D-ribosyl)imidazole-4-carboxamide [RHEA:18445]
  (6R)-10-formyltetrahydrofolate + 5-amino-1-(5-phospho-beta-D-ribosyl)imidazole-4-carboxamide = 5-formamido-1-(5-phospho-D-ribosyl)imidazole-4-carboxamide + (6S)-5,6,7,8-tetrahydrofolate [RHEA:22192]

Sub-pathway: N(1)-(5-phospho-D-ribosyl)glycinamide from 5-phospho-alpha-D-ribose 1-diphosphate
Step 1 of 2: amidophosphoribosyltransferase (EC 2.4.2.14). Genes: purF (EDC39_102265, A0A5D3WNR3)
  5-phospho-beta-D-ribosylamine + L-glutamate + diphosphate = 5-phospho-alpha-D-ribose 1-diphosphate + L-glutamine + H2O [RHEA:14905]
Step 2 of 2: phosphoribosylamine--glycine ligase (EC 6.3.4.13). Genes: purD (EDC39_1114, A0A5D3WIC9)
  5-phospho-beta-D-ribosylamine + glycine + ATP = N(1)-(5-phospho-beta-D-ribosyl)glycinamide + ADP + phosphate + H(+) [RHEA:17453]

Sub-pathway: N(2)-formyl-N(1)-(5-phospho-D-ribosyl)glycinamide from N(1)-(5-phospho-D-ribosyl)glycinamide (10-formyl THF route)
Step 1 of 1: phosphoribosylglycinamide formyltransferase 1 (EC 2.1.2.2). Genes: purN (EDC39_101246, A0A5D3WLQ4)
  N(1)-(5-phospho-beta-D-ribosyl)glycinamide + (6R)-10-formyltetrahydrofolate = N(2)-formyl-N(1)-(5-phospho-beta-D-ribosyl)glycinamide + (6S)-5,6,7,8-tetrahydrofolate + H(+) [RHEA:15053]

Sub-pathway: 5-amino-1-(5-phospho-D-ribosyl)imidazole from N(2)-formyl-N(1)-(5-phospho-D-ribosyl)glycinamide
Step 1 of 2: phosphoribosylformylglycinamidine synthase (EC 6.3.5.3). Genes: purL (EDC39_102263, A0A5D3WMW5)
  N(2)-formyl-N(1)-(5-phospho-beta-D-ribosyl)glycinamide + L-glutamine + ATP + H2O = 2-formamido-N(1)-(5-O-phospho-beta-D-ribosyl)acetamidine + L-glutamate + ADP + phosphate + H(+) [RHEA:17129]
Step 2 of 2: phosphoribosylformylglycinamidine cyclo-ligase (EC 6.3.3.1). Genes: purM (EDC39_101247, A0A5D3WPF4)
  2-formamido-N(1)-(5-O-phospho-beta-D-ribosyl)acetamidine + ATP = 5-amino-1-(5-phospho-beta-D-ribosyl)imidazole + ADP + phosphate + H(+) [RHEA:23032]

Sub-pathway: 5-amino-1-(5-phospho-D-ribosyl)imidazole-4-carboxylate from 5-amino-1-(5-phospho-D-ribosyl)imidazole (N5-CAIR route)
Step 2 of 2: 5-(carboxyamino)imidazole ribonucleotide mutase (EC 5.4.99.18). Genes: purE (EDC39_1113, A0A5D3WFZ8)
  5-carboxyamino-1-(5-phospho-D-ribosyl)imidazole + H(+) = 5-amino-1-(5-phospho-D-ribosyl)imidazole-4-carboxylate [RHEA:13193]

Sub-pathway: 5-amino-1-(5-phospho-D-ribosyl)imidazole-4-carboxamide from 5-amino-1-(5-phospho-D-ribosyl)imidazole-4-carboxylate
Step 1 of 2: phosphoribosylaminoimidazolesuccinocarboxamide synthase (EC 6.3.2.6). Genes: purC (EDC39_10536, A0A5D3WJZ9)
  5-amino-1-(5-phospho-D-ribosyl)imidazole-4-carboxylate + L-aspartate + ATP = (2S)-2-[5-amino-1-(5-phospho-beta-D-ribosyl)imidazole-4-carboxamido]succinate + ADP + phosphate + 2 H(+) [RHEA:22628]
Step 2 of 2: adenylosuccinate lyase (EC 4.3.2.2). Genes: EDC39_102262 (A0A5D3WNC9)
  (2S)-2-[5-amino-1-(5-phospho-beta-D-ribosyl)imidazole-4-carboxamido]succinate = 5-amino-1-(5-phospho-beta-D-ribosyl)imidazole-4-carboxamide + fumarate [RHEA:23920]
  N(6)-(1,2-dicarboxyethyl)-AMP = fumarate + AMP [RHEA:16853]
